Organism: Pisum sativum
Source: MapMan bin assignment (PLAZA 5.0)

Genes assigned to this bin (7):
Psat0s1896g0120, Psat2g022320, Psat2g156080, Psat5g089360, Psat5g109560, Psat5g288560, Psat7g053520

MapMan bin: RNA biosynthesis > transcriptional regulation > transcription factor (EIL)
Identifier: 15.5.11
Parent bin: RNA biosynthesis > transcriptional regulation
